Ubiquinone biosynthesis in Nitratireductor mangrovi

Class: Cofactor biosynthesis. Proteins placed by automatic annotation (unreviewed entries).

Member: 4-hydroxybenzoate polyprenyltransferase (EC 2.5.1.39). Genes: ubiA (FQ775_08820, A0A5B8KXN5)
  all-trans-octaprenyl diphosphate + 4-hydroxybenzoate = 4-hydroxy-3-(all-trans-octaprenyl)benzoate + diphosphate [RHEA:27782]
Member: 2-methoxy-6-polyprenyl-1,4-benzoquinol methylase (EC 2.1.1.201); demethylmenaquinone methyltransferase (EC 2.1.1.163). Genes: ubiE (FQ775_10435, A0A5B8KYV7)
  a 2-methoxy-6-(all-trans-polyprenyl)benzene-1,4-diol + S-adenosyl-L-methionine = a 5-methoxy-2-methyl-3-(all-trans-polyprenyl)benzene-1,4-diol + S-adenosyl-L-homocysteine + H(+) [RHEA:28286]
  a 2-demethylmenaquinol + S-adenosyl-L-methionine = a menaquinol + S-adenosyl-L-homocysteine + H(+) [RHEA:42640]
Member: 3-demethylubiquinol 3-O-methyltransferase (EC 2.1.1.64); 2-polyprenyl-6-hydroxyphenol methylase (EC 2.1.1.222). Genes: ubiG (FQ775_14635, A0A5B8L0E3)
  a 3-demethylubiquinol + S-adenosyl-L-methionine = a ubiquinol + S-adenosyl-L-homocysteine + H(+) [RHEA:44380]
  a 3-(all-trans-polyprenyl)benzene-1,2-diol + S-adenosyl-L-methionine = a 2-methoxy-6-(all-trans-polyprenyl)phenol + S-adenosyl-L-homocysteine + H(+) [RHEA:31411]
Other members. Genes: ubiB (FQ775_10430, A0A5B8KZK6), FQ775_15915 (A0A5B8L2I6), FQ775_19600 (A0A5B8L325)
